Organism: Elizabethkingia argenteiflava. Proteins placed by automatic annotation (unreviewed entries).

Member: 3-hydroxyacyl-CoA dehydrogenase (EC 1.1.1.35). Genes: GNY06_06885 (A0A845PXN4)
  a (3S)-3-hydroxyacyl-CoA + NAD(+) = a 3-oxoacyl-CoA + NADH + H(+) [RHEA:22432]

Pathway: fatty acid beta-oxidation (lipid metabolism) in Elizabethkingia argenteiflava.
